L-proline degradation into L-glutamate in Marinobacter santoriniensis NKSG1

Class: Amino-acid degradation. Proteins placed by automatic annotation (unreviewed entries).

Sub-pathway: L-glutamate from L-proline
Step 2 of 2: L-glutamate gamma-semialdehyde dehydrogenase (EC 1.2.1.88); proline dehydrogenase (EC 1.5.5.2). Genes: MSNKSG1_09978 (M7D637)
  L-glutamate 5-semialdehyde + NAD(+) + H2O = L-glutamate + NADH + 2 H(+) [RHEA:30235]
  L-proline + a quinone = (S)-1-pyrroline-5-carboxylate + a quinol + H(+) [RHEA:23784]
